One subsystem of EMBL GEMs Roseovarius nanhaiticus DSM 29590, a genome-scale metabolic model of Roseovarius nanhaiticus DSM 29590: 16 reactions and 17 genes.
The model file names no subsystems; reactions are grouped by the subsystem or pathway that their identifiers have in BiGG, VMH, KEGG or MetaCyc, so a group may be only a fragment of its pathway.

1. Enolase, EC 4.2.1.11
   D-Glycerate 2-phosphate ⇌ H2O + Phosphoenolpyruvate  (cytosol)
   Genes: WP_076533601.1

2. Pyruvate kinase, EC 2.7.1.40
   ADP + H+ + Phosphoenolpyruvate → ATP + Pyruvate  (cytosol)
   Genes: WP_076531367.1 or WP_076531925.1

3. Fructose-bisphosphate aldolase, EC 4.1.2.13
   D-Fructose 1,6-bisphosphate ⇌ Dihydroxyacetone phosphate + Glyceraldehyde 3-phosphate  (cytosol)
   Genes: WP_076530359.1

4. Triose-phosphate isomerase, EC 5.3.1.1
   Dihydroxyacetone phosphate ⇌ Glyceraldehyde 3-phosphate  (cytosol)
   Genes: WP_076530357.1 or WP_076533089.1

5. Glyceraldehyde-3-phosphate dehydrogenase, EC 1.2.1.59
   Glyceraldehyde 3-phosphate + Nicotinamide adenine dinucleotide + Phosphate ⇌ 3-Phospho-D-glyceroyl phosphate + H+ + Nicotinamide adenine dinucleotide - reduced  (cytosol)
   Genes: WP_076532678.1

6. Glyceraldehyde-3-phosphate dehydrogenase (NAD(P)+) (phosphorylating), EC 1.2.1.59
   3-Phospho-D-glyceroyl phosphate + H+ + Nicotinamide adenine dinucleotide phosphate - reduced → Glyceraldehyde 3-phosphate + Nicotinamide adenine dinucleotide phosphate + Phosphate  (cytosol)
   Genes: WP_076532678.1

7. Phosphoglycerate kinase, EC 2.7.2.3
   3-Phospho-D-glycerate + ATP ⇌ 3-Phospho-D-glyceroyl phosphate + ADP  (cytosol)
   Genes: WP_076530357.1

8. Fructose-bisphosphatase, EC 3.1.3.11
   D-Fructose 1,6-bisphosphate + H2O → D-Fructose 6-phosphate + Phosphate  (cytosol)
   Genes: WP_076531572.1

9. Glucose 6 phosphate isomerase, EC 5.3.1.9
   Beta D glucose 6 phosphate ⇌ D-Fructose 6-phosphate  (cytosol)
   Genes: WP_076535475.1

10. Glucose-6-phosphate isomerase, EC 5.3.1.9
   D-Glucose 6-phosphate ⇌ D-Fructose 6-phosphate  (cytosol)
   Genes: WP_076535475.1

11. Glycine-cleavage complex, EC 1.8.1.4
   Nicotinamide adenine dinucleotide + Dihydrolipolprotein → H+ + Nicotinamide adenine dinucleotide - reduced + Lipoylprotein  (cytosol)
   Genes: WP_076530996.1 or WP_076532660.1

12. PEPCK re, EC 4.1.1.32
   GTP + Oxaloacetate → CO2 + GDP + Phosphoenolpyruvate  (cytosol)
   Genes: WP_076532108.1

13. Phosphoglycerate mutase, EC 5.4.2.12
   D-Glycerate 2-phosphate ⇌ 3-Phospho-D-glycerate  (cytosol)
   Genes: WP_076530612.1 or WP_076531412.1 or WP_076533626.1

14. Glycogen phosphorylase
   Glycogen + Phosphate → D-Glucose 1-phosphate  (cytosol)

15. Glucose-1-phosphate adenylyltransferase, EC 2.7.7.27
   ATP + D-Glucose 1-phosphate + H+ → ADPglucose + Diphosphate  (cytosol)
   Genes: WP_076529939.1

16. Glycogen synthase (ADPGlc), EC 2.4.1.21
   ADPglucose → ADP + Glycogen + H+  (cytosol)
   Genes: WP_076530538.1

Genes: WP_076533601.1, WP_076530359.1, WP_076531572.1, WP_076535475.1, WP_076532678.1, WP_076530996.1, WP_076532660.1, WP_076530538.1, WP_076529939.1, WP_076532108.1, WP_076530357.1, WP_076530612.1, WP_076531412.1, WP_076533626.1, WP_076531367.1, WP_076531925.1, WP_076533089.1

Subsystem: Glycolysis / Gluconeogenesis